EMBL GEMs Vibrio breoganii FF50: Aromatic Compounds Degradation, B Ketoadipate pathway
Organism: Vibrio breoganii FF50
6 reactions and 2 genes.
The model file names no subsystems; reactions are grouped by the subsystem or pathway that their identifiers have in BiGG, VMH, KEGG or MetaCyc, so a group may be only a fragment of its pathway.

1. Benzoate 1,2-dioxygenase, EC 1.14.12.10
   H+ + Nicotinamide adenine dinucleotide - reduced + O2 + Benzoate → Nicotinamide adenine dinucleotide + Cis-1,2-Dihydroxycyclohexa-3,5-diene-1-carboxylate  (cytosol)

2. 1,2-dihydrodihydroxybenzoate dehydrogenase, EC 1.3.1.25
   Nicotinamide adenine dinucleotide + Cis-1,2-Dihydroxycyclohexa-3,5-diene-1-carboxylate → CO2 + Nicotinamide adenine dinucleotide - reduced + Catechol  (cytosol)
   Genes: WP_017029845.1

3. Catechol 1,2-dioxygenase;, EC 1.13.11.1
   O2 + Catechol → 2 H+ + Cis,cis-Muconate  (cytosol)

4. Muconate cycloisomerase, EC 5.5.1.1
   H+ + Cis,cis-Muconate ⇌ Mucolactone  (cytosol)

5. Mucolactone isomerase, EC 5.3.3.4
   Mucolactone ⇌ 5-Oxo-4,5-dihydrofuran-2-acetate  (cytosol)

6. 3-oxoadipate enol-lactone hydrolase, EC 3.1.1.24
   H2O + 5-Oxo-4,5-dihydrofuran-2-acetate → H+ + 3-Oxoadipate  (cytosol)
   Genes: OCU35_RS05080 [WP_017030400_1]